A KEGG organism pathway
Organism: Drechmeria coniospora (Eukaryotes > Fungi > Ascomycetes > Sordariomycetes)
Projected from a reference pathway through KEGG orthologs, so not all of it need apply to this organism.

Reactions
  L-Tyrosine => L-Tyrosyl-tRNA(Tyr). ATP + L-Tyrosine + tRNA(Tyr) <=> AMP + Diphosphate + L-Tyrosyl-tRNA(Tyr) (R02918, EC 6.1.1.1). Catalysed by tyrosyl-tRNA synthetase: DCS_01678 (63714321), DCS_03755 (63716398).
  L-Alanine => L-Alanyl-tRNA. ATP + L-Alanine + tRNA(Ala) <=> AMP + Diphosphate + L-Alanyl-tRNA (R03038, EC 6.1.1.7). Catalysed by alanyl-tRNA synthetase: DCS_06612 (63719255).
  L-Arginine => L-Arginyl-tRNA(Arg). ATP + L-Arginine + tRNA(Arg) <=> AMP + Diphosphate + L-Arginyl-tRNA(Arg) (R03646, EC 6.1.1.19). Catalysed by arginyl-tRNA synthetase: DCS_04667 (63717310), DCS_07700 (63720343).
  L-Asparagine => L-Asparaginyl-tRNA(Asn). ATP + L-Asparagine + tRNA(Asn) <=> AMP + Diphosphate + L-Asparaginyl-tRNA(Asn) (R03648, EC 6.1.1.22). Catalysed by asparaginyl-tRNA synthetase: DCS_04189 (63716832).
  L-Asparaginyl-tRNA(Asn) => L-Aspartyl-tRNA(Asn). L-Asparaginyl-tRNA(Asn) + L-Glutamate + Orthophosphate + ADP <=> L-Aspartyl-tRNA(Asn) + L-Glutamine + ATP + H2O (R04212, EC 6.3.5.6). Catalysed by aspartyl-tRNA(Asn)/glutamyl-tRNA(Gln) amidotransferase subunit A: DCS_00119 (63712762); aspartyl-tRNA(Asn)/glutamyl-tRNA(Gln) amidotransferase subunit B: DCS_06788 (63719431).
  L-Cysteine => L-Cysteinyl-tRNA(Cys). ATP + L-Cysteine + tRNA(Cys) <=> AMP + Diphosphate + L-Cysteinyl-tRNA(Cys) (R03650, EC 6.1.1.16). Catalysed by cysteinyl-tRNA synthetase: DCS_02812 (63715455).
  L-Glutamine => Glutaminyl-tRNA. ATP + L-Glutamine + tRNA(Gln) <=> AMP + Diphosphate + Glutaminyl-tRNA (R03652, EC 6.1.1.18). Catalysed by glutaminyl-tRNA synthetase: DCS_05071 (63717714).
  Glutaminyl-tRNA => L-Glutamyl-tRNA(Gln). Glutaminyl-tRNA + L-Glutamate + Orthophosphate + ADP <=> L-Glutamyl-tRNA(Gln) + L-Glutamine + ATP + H2O (R03905, EC 6.3.5.7). Catalysed by aspartyl-tRNA(Asn)/glutamyl-tRNA(Gln) amidotransferase subunit A: DCS_00119; aspartyl-tRNA(Asn)/glutamyl-tRNA(Gln) amidotransferase subunit B: DCS_06788.
  Glycine => Glycyl-tRNA(Gly). ATP + Glycine + tRNA(Gly) <=> AMP + Diphosphate + Glycyl-tRNA(Gly) (R03654, EC 6.1.1.14). Catalysed by glycyl-tRNA synthetase: DCS_04825 (63717468).
  L-Histidine => L-Histidyl-tRNA(His). ATP + L-Histidine + tRNA(His) <=> AMP + Diphosphate + L-Histidyl-tRNA(His) (R03655, EC 6.1.1.21). Catalysed by histidyl-tRNA synthetase: DCS_02508 (63715151).
  L-Isoleucine => L-Isoleucyl-tRNA(Ile). ATP + L-Isoleucine + tRNA(Ile) <=> AMP + Diphosphate + L-Isoleucyl-tRNA(Ile) (R03656, EC 6.1.1.5). Catalysed by isoleucyl-tRNA synthetase: DCS_03740 (63716383), DCS_08013 (63720656).
  L-Leucine => L-Leucyl-tRNA. ATP + L-Leucine + tRNA(Leu) <=> AMP + Diphosphate + L-Leucyl-tRNA (R03657, EC 6.1.1.4). Catalysed by leucyl-tRNA synthetase: DCS_07236 (63719879), DCS_07633 (63720276).
  L-Lysine => L-Lysyl-tRNA. ATP + L-Lysine + tRNA(Lys) <=> AMP + Diphosphate + L-Lysyl-tRNA (R03658, EC 6.1.1.6). Catalysed by lysyl-tRNA synthetase, class II: DCS_06643 (63719286), DCS_08037 (63720680).
  L-Methionine => L-Methionyl-tRNA. ATP + L-Methionine + tRNA(Met) <=> AMP + Diphosphate + L-Methionyl-tRNA (R03659, EC 6.1.1.10). Catalysed by methionyl-tRNA synthetase: DCS_01671 (63714314), DCS_04251 (63716894).
  L-Methionyl-tRNA + 10-Formyltetrahydrofolate <=> Tetrahydrofolate + N-Formylmethionyl-tRNA (R03940, EC 2.1.2.9). Catalysed by methionyl-tRNA formyltransferase: DCS_02949 (63715592).
  L-Phenylalanine => L-Phenylalanyl-tRNA(Phe). ATP + L-Phenylalanine + tRNA(Phe) <=> AMP + Diphosphate + L-Phenylalanyl-tRNA(Phe) (R03660, EC 6.1.1.20). Catalysed by phenylalanyl-tRNA synthetase alpha chain: DCS_02325 (63714968), DCS_07492 (63720135); phenylalanyl-tRNA synthetase beta chain: DCS_03684 (63716327).
  L-Proline => L-Prolyl-tRNA(Pro). ATP + L-Proline + tRNA(Pro) <=> AMP + Diphosphate + L-Prolyl-tRNA(Pro) (R03661, EC 6.1.1.15). Catalysed by prolyl-tRNA synthetase: DCS_00299 (63712942), DCS_07921 (63720564).
  L-Serine => L-Seryl-tRNA(Ser). ATP + L-Serine + tRNA(Ser) <=> AMP + Diphosphate + L-Seryl-tRNA(Ser) (R03662, EC 6.1.1.11). Catalysed by seryl-tRNA synthetase: DCS_05408 (63718051), DCS_05548 (63718191).
  L-Threonine => L-Threonyl-tRNA(Thr). ATP + L-Threonine + tRNA(Thr) <=> AMP + Diphosphate + L-Threonyl-tRNA(Thr) (R03663, EC 6.1.1.3). Catalysed by threonyl-tRNA synthetase: DCS_03750 (63716393), DCS_08003 (63720646).
  L-Tryptophan => L-Tryptophanyl-tRNA(Trp). ATP + L-Tryptophan + tRNA(Trp) <=> AMP + Diphosphate + L-Tryptophanyl-tRNA(Trp) (R03664, EC 6.1.1.2). Catalysed by tryptophanyl-tRNA synthetase: DCS_05314 (63717957), DCS_07873 (63720516).
  L-Valine => L-Valyl-tRNA(Val). ATP + L-Valine + tRNA(Val) <=> AMP + Diphosphate + L-Valyl-tRNA(Val) (R03665, EC 6.1.1.9). Catalysed by valyl-tRNA synthetase: DCS_05266 (63717909).
  L-Aspartate => L-Aspartyl-tRNA(Asp). tRNA(Asp) + L-Aspartate + ATP <=> L-Aspartyl-tRNA(Asp) + Diphosphate + AMP (R05577, EC 6.1.1.12). Catalysed by aspartyl-tRNA synthetase: DCS_04321 (63716964); aspartyl-tRNA synthetase: DCS_01036 (63713679); ergosteryl-3beta-O-L-aspartate synthase: DCS_00761 (63713404).
  L-Glutamate => L-Glutamyl-tRNA(Glu). tRNA(Glu) + L-Glutamate + ATP <=> L-Glutamyl-tRNA(Glu) + Diphosphate + AMP (R05578, EC 6.1.1.17). Catalysed by glutamyl-tRNA synthetase: DCS_03670 (63716313), DCS_05815 (63718458), DCS_08079 (63720722).
  L-Serine => L-Seryl-tRNA(Sec). ATP + L-Serine + tRNA(Sec) <=> AMP + Diphosphate + L-Seryl-tRNA(Sec) (R08218, EC 6.1.1.11). Catalysed by seryl-tRNA synthetase: DCS_05408, DCS_05548.

Name of this pathway: Aminoacyl-tRNA biosynthesis - Drechmeria coniospora
KEGG pathway dcon00970
Class: Genetic Information Processing > Translation
